Pathway: Tryptophan metabolism - Mucilaginibacter xinganensis
KEGG pathway muc00380
Organism: Mucilaginibacter xinganensis (Prokaryotes > Bacteria > Bacteroidota > Mucilaginibacter)
Genes are placed on KEGG's reference pathway by orthology. The organism may not use every step.
Class: Metabolism > Amino acid metabolism

## Reactions
  L-Tryptophan => L-Formylkynurenine. L-Tryptophan + Oxygen <=> L-Formylkynurenine (R00678, EC 1.13.11.11). Catalysed by tryptophan 2,3-dioxygenase: MuYL_0863.
  3-Hydroxy-L-kynurenine => 3-Hydroxyanthranilate. 3-Hydroxy-L-kynurenine + H2O <=> 3-Hydroxyanthranilate + L-Alanine (R02668, EC 3.7.1.3). Catalysed by kynureninase: MuYL_2760.
  5-Hydroxy-L-tryptophan => Serotonin. 5-Hydroxy-L-tryptophan <=> Serotonin + CO2 (R02701, EC 4.1.1.28). Catalysed by aromatic-L-amino-acid/L-tryptophan decarboxylase: MuYL_2297.
  L-Tryptophan => Tryptamine. L-Tryptophan <=> Tryptamine + CO2 (R00685, EC 4.1.1.105, 4.1.1.28). Catalysed by aromatic-L-amino-acid/L-tryptophan decarboxylase: MuYL_2297.
  3-Hydroxyanthranilate => Cinnavalininate. 2 3-Hydroxyanthranilate + 4 Oxygen <=> Cinnavalininate + 2 Superoxide + 2 Hydrogen peroxide + 2 H+ (R02670, EC 1.11.1.21, 1.11.1.6). Catalysed by catalase: MuYL_0719; catalase-peroxidase: MuYL_2171.
  Indolepyruvate => Indole-3-acetaldehyde. Indolepyruvate <=> Indole-3-acetaldehyde + CO2 (R01974, EC 4.1.1.74). Catalysed by indolepyruvate decarboxylase: MuYL_0601.
  (Indol-3-yl)acetamide => Indole-3-acetate. (Indol-3-yl)acetamide + H2O <=> Indole-3-acetate + Ammonia (R03096, EC 3.5.1.4). Catalysed by amidase: MuYL_3711.
  L-Formylkynurenine => Formylanthranilate. L-Formylkynurenine + H2O <=> Formylanthranilate + L-Alanine (R03936, EC 3.7.1.3). Catalysed by kynureninase: MuYL_2760.
  L-Kynurenine => Anthranilate. L-Kynurenine + H2O <=> Anthranilate + L-Alanine (R00987, EC 3.7.1.3). Catalysed by kynureninase: MuYL_2760.
  3-Hydroxykynurenamine => 4,8-Dihydroxyquinoline. 3-Hydroxykynurenamine + Oxygen <=> 4,8-Dihydroxyquinoline + Ammonia + Hydrogen peroxide (R04907, EC 1.4.3.4). Catalysed by monoamine oxidase: MuYL_3363.
  2-Oxoadipate => Glutaryl-CoA. 2-Oxoadipate + CoA + NAD+ <=> Glutaryl-CoA + CO2 + NADH + H+ (R01933, EC 1.2.1.-). Catalysed by dihydrolipoyl dehydrogenase: MuYL_0549, MuYL_3186; 2-oxoglutarate dehydrogenase E2 component (dihydrolipoamide succinyltransferase): MuYL_2727, MuYL_4041.
  Glutaryl-CoA => Crotonoyl-CoA. Glutaryl-CoA + Electron-transferring flavoprotein <=> Crotonoyl-CoA + Reduced electron-transferring flavoprotein + CO2 (R02488, EC 1.3.8.6). Catalysed by glutaryl-CoA dehydrogenase: MuYL_2208.
  Acetoacetyl-CoA => Acetyl-CoA. 2 Acetyl-CoA <=> CoA + Acetoacetyl-CoA (R00238, EC 2.3.1.9). Catalysed by acetyl-CoA C-acetyltransferase: MuYL_2675.
  5-Hydroxykynurenine => 5-Hydroxykynurenamine. 5-Hydroxykynurenamine + CO2 <=> 5-Hydroxykynurenine (R04909, EC 4.1.1.28). Catalysed by aromatic-L-amino-acid/L-tryptophan decarboxylase: MuYL_2297.
  5-Hydroxykynurenamine => 4,6-Dihydroxyquinoline. 5-Hydroxykynurenamine + H2O + Oxygen <=> 4,6-Dihydroxyquinoline + Ammonia + Hydrogen peroxide + H2O (R04908, EC 1.4.3.4). Catalysed by monoamine oxidase: MuYL_3363.
  Serotonin => 5-Hydroxyindoleacetaldehyde. Serotonin + H2O + Oxygen <=> 5-Hydroxyindoleacetaldehyde + Ammonia + Hydrogen peroxide (R02908, EC 1.4.3.4). Catalysed by monoamine oxidase: MuYL_3363.
  Tryptamine => Indole-3-acetaldehyde. Tryptamine + H2O + Oxygen <=> Indole-3-acetaldehyde + Ammonia + Hydrogen peroxide (R02173, EC 1.4.3.4). Catalysed by monoamine oxidase: MuYL_3363.
